Protoporphyrin-IX biosynthesis in Phytoactinopolyspora halotolerans

Class: Porphyrin-containing compound metabolism. Proteins placed by automatic annotation (unreviewed entries).

Sub-pathway: 5-aminolevulinate from L-glutamyl-tRNA(Glu)
Step 1 of 2: glutamyl-tRNA reductase (EC 1.2.1.70). Genes: hemA (G1H10_09175, A0A6L9S5H8)
  (S)-4-amino-5-oxopentanoate + tRNA(Glu) + NADP(+) = L-glutamyl-tRNA(Glu) + NADPH + H(+) [RHEA:12344]
Step 2 of 2: glutamate-1-semialdehyde 2,1-aminomutase (EC 5.4.3.8). Genes: hemL (G1H10_09115, A0A6L9S5K2)
  (S)-4-amino-5-oxopentanoate = 5-aminolevulinate [RHEA:14265]

Sub-pathway: coproporphyrinogen-III from 5-aminolevulinate
Step 1 of 4: porphobilinogen synthase (EC 4.2.1.24). Genes: hemB (G1H10_09160, A0A6L9S5A0)
  2 5-aminolevulinate = porphobilinogen + 2 H2O + H(+) [RHEA:24064]
Step 4 of 4: uroporphyrinogen decarboxylase (EC 4.1.1.37). Genes: hemE (G1H10_13995, A0A6L9S9P5)
  uroporphyrinogen III + 4 H(+) = coproporphyrinogen III + 4 CO2 [RHEA:19865]
